L-lysine degradation via saccharopine pathway in Larkinella punicea

Class: Amino-acid degradation. Proteins placed by automatic annotation (unreviewed entries).

Sub-pathway: glutaryl-CoA from L-lysine
Step 6 of 6: dihydrolipoyllysine-residue succinyltransferase (EC 2.3.1.61). Genes: DUE52_17355 (A0A368JKW5)
  N(6)-[(R)-dihydrolipoyl]-L-lysyl-[protein] + succinyl-CoA = N(6)-[(R)-S(8)-succinyldihydrolipoyl]-L-lysyl-[protein] + CoA [RHEA:15213]
